Organism: Rattus norvegicus (translated from human by orthology)

Regulation collected from pathway and interaction resources:
- A0A0G2JSI8 regulates transcription of [this gene product] [HTRIdb; PMID 20610535]
- Binding partners, no direction known: Cul2 [HINT, HPRD, IntAct, SPIKE; PMID 17304241, 33961781]; Eloc [HPRD, SPIKE; PMID 17304241]; Eloc-ps4 [HPRD, SPIKE; PMID 17304241]

Target: Zyg11b
Identifier: F1M8P2